Agmatine biosynthesis in Deinococcus koreensis

Class: Amine and polyamine biosynthesis. Proteins placed by automatic annotation (unreviewed entries).

Sub-pathway: agmatine from L-arginine
Step 1 of 1: arginine decarboxylase (EC 4.1.1.19). Genes: speA (CVO96_11710, A0A2K3UZJ5)
  L-arginine + H(+) = agmatine + CO2 [RHEA:17641]
